Organism: Zea mays CML333
Source: MaizeGDB_E2P2_CML333 E2P2 pathway table (computationally predicted pathway/genome database)

Reaction steps:
1. S-adenosyl-L-methionine => 3 H+ + L-nicotianamine + 3 S-methyl-5'-thioadenosine (EC 2.5.1.43)
   enzyme: nicotianamine synthase, encoded by Zm00026ab014670, Zm00026ab014680, Zm00026ab053090, Zm00026ab151360, Zm00026ab220770, Zm00026ab334610, Zm00026ab398280, Zm00026ab398290, Zm00026ab398380, Zm00026ab398410, Zm00026ab398420

Genes (11): Zm00026ab014670, Zm00026ab014680, Zm00026ab053090, Zm00026ab151360, Zm00026ab220770, Zm00026ab334610, Zm00026ab398280, Zm00026ab398290, Zm00026ab398380, Zm00026ab398410, Zm00026ab398420

The pathway described above is: L-nicotianamine biosynthesis

Identifier: PWY-5957
Synonyms: NA biosynthesis
Pathway class: Secondary Metabolite Biosynthesis
Evidence in the reference record: experimental
References: PMID 14690510

Summary (from the reference record of this pathway):
L-nicotianamine (NA) is ubiquitous throughout the plant kingdom acting as general chelator and is implicated in the maintenance of Fe homeostasis. Several studies have shown that L-nicotianamine is involved in long distance transport of metal ions and is directly associated with the regulation of metal transfer within cells [PMID 12782722]. L-nicotianamine is present in all plant organs but is never secreted out. Thus, NA has a physiological role in iron-trafficking internally [PMID 10069850]. Studies with transgenic Nicotiana tabacum plants have shown that L-nicotianamine affects flower morphogenesis at very low concentrations, normal flower development requires higher NA concentrations. L-nicotianamine and iron are required for normal flower development [PMID 12782722].
